# One carbon pool by folate - Streptomyces subrutilus
KEGG pathway ssub00670
Organism: Streptomyces subrutilus (Prokaryotes > Bacteria > Actinomycetota > Streptomyces)
Genes are placed on KEGG's reference pathway by orthology. The organism may not use every step.
Class: Metabolism > Metabolism of cofactors and vitamins

[Methionine degradation (module M00035, complete in this genome)]
(1) L-Methionine => S-Adenosyl-L-methionine. Orthophosphate + Diphosphate + S-Adenosyl-L-methionine <=> ATP + L-Methionine + H2O (R00177, EC 2.5.1.6). Catalysed by S-adenosylmethionine synthetase: CP968_00465, CP968_05155, CP968_27225.
(2) S-Adenosyl-L-methionine => S-Adenosyl-L-homocysteine. S-Adenosyl-L-methionine + DNA cytosine <=> S-Adenosyl-L-homocysteine + 5-Methylcytosine in DNA (R04858, EC 2.1.1.37). Catalysed by DNA (cytosine-5)-methyltransferase 1: CP968_08430, CP968_17560, CP968_21670.
(3) S-Adenosyl-L-homocysteine => L-Homocysteine. S-Adenosyl-L-homocysteine + H2O <=> Adenosine + L-Homocysteine (R00192, EC 3.13.2.1). Catalysed by adenosylhomocysteinase: CP968_00445, CP968_20370.
(4) L-Serine + L-Homocysteine => L-Cystathionine. L-Serine + L-Homocysteine <=> L-Cystathionine + H2O (R01290, EC 4.2.1.22). Catalysed by cystathionine beta-synthase: CP968_20130.

[C1-unit interconversion, prokaryotes (module M00140, partly present)]
(1) Tetrahydrofolate <=> 5,10-Methylenetetrahydrofolate. 5,10-Methylenetetrahydrofolate + Glycine + H2O <=> Tetrahydrofolate + L-Serine (R00945, EC 2.1.2.1). Catalysed by glycine hydroxymethyltransferase: CP968_10430, CP968_10980, CP968_13330, CP968_32275.
(2) 5,10-Methylenetetrahydrofolate <=> 5,10-Methenyltetrahydrofolate. 5,10-Methylenetetrahydrofolate + NADP+ <=> 5,10-Methenyltetrahydrofolate + NADPH (R01220, EC 1.5.1.5). Catalysed by methylenetetrahydrofolate dehydrogenase (NADP+) / methenyltetrahydrofolate cyclohydrolase: CP968_06835, CP968_13455.
(3) 5,10-Methenyltetrahydrofolate <=> 10-Formyltetrahydrofolate. 5,10-Methenyltetrahydrofolate + H2O <=> 10-Formyltetrahydrofolate + H+ (R01655, EC 3.5.4.9). Catalysed by methylenetetrahydrofolate dehydrogenase (NADP+) / methenyltetrahydrofolate cyclohydrolase: CP968_06835, CP968_13455.
(4) 10-Formyltetrahydrofolate <=> Tetrahydrofolate. Reaction R00943. No gene is listed for this step.

[Further reactions]
L-Cystathionine => L-Cysteine. L-Cystathionine + H2O <=> L-Cysteine + Ammonia + 2-Oxobutanoate (R01001, EC 4.4.1.1). Catalysed by cystathionine gamma-lyase: CP968_17185.
Betaine aldehyde => Betaine. Betaine aldehyde + NAD+ + H2O <=> Betaine + NADH + 2 H+ (R02565, EC 1.2.1.8). Catalysed by betaine-aldehyde dehydrogenase: CP968_09550, CP968_09580, CP968_33295.
Betaine aldehyde => Betaine. Betaine aldehyde + NADP+ + H2O <=> Betaine + NADPH + 2 H+ (R02566, EC 1.2.1.8). Catalysed by betaine-aldehyde dehydrogenase: CP968_09550, CP968_09580, CP968_33295.
5-Methyltetrahydrofolate <=> Tetrahydrofolate. 5-Methyltetrahydrofolate + L-Homocysteine <=> Tetrahydrofolate + L-Methionine (R00946, EC 2.1.1.13). Catalysed by 5-methyltetrahydrofolate--homocysteine methyltransferase: metH (CP968_00455), metH (CP968_26310).
Tetrahydrofolate <=> 5,10-Methylenetetrahydrofolate. [Protein]-S8-aminomethyldihydrolipoyllysine + Tetrahydrofolate <=> Dihydrolipoylprotein + 5,10-Methylenetetrahydrofolate + Ammonia (R04125, EC 2.1.2.10). Catalysed by glycine cleavage system T protein (aminomethyltransferase): gcvT (CP968_10420).
5,10-Methylenetetrahydrofolate <=> Tetrahydrofolate. 5,10-Methylenetetrahydrofolate + dUMP + NADPH + H+ <=> Tetrahydrofolate + dTMP + NADP+ (R06613, EC 2.1.1.148). Catalysed by thymidylate synthase (FAD): CP968_09300.
5,10-Methylenetetrahydrofolate => 5-Methyltetrahydrofolate. 5-Methyltetrahydrofolate + NAD+ <=> 5,10-Methylenetetrahydrofolate + NADH + H+ (R07168, EC 1.5.1.54). Catalysed by methylenetetrahydrofolate reductase (NADH): metF (CP968_00450), metF (CP968_24150).
5,10-Methenyltetrahydrofolate => Folinic acid. Folinic acid <=> 5,10-Methenyltetrahydrofolate + H2O (R02300, EC 2.1.2.10). Catalysed by glycine cleavage system T protein (aminomethyltransferase): gcvT.
Folinic acid => 5,10-Methenyltetrahydrofolate. ATP + Folinic acid + H+ <=> ADP + Orthophosphate + 5,10-Methenyltetrahydrofolate (R02301, EC 6.3.3.2). Catalysed by 5-formyltetrahydrofolate cyclo-ligase: CP968_19720.
5,10-Methenyltetrahydrofolate => Tetrahydrofolate. 5'-Phosphoribosylglycinamide + 5,10-Methenyltetrahydrofolate + H2O <=> 5'-Phosphoribosyl-N-formylglycinamide + Tetrahydrofolate (R04326, EC 2.1.2.2). Catalysed by phosphoribosylglycinamide formyltransferase 1: CP968_13470.
10-Formyltetrahydrofolate => Tetrahydrofolate. 10-Formyltetrahydrofolate + H2O <=> Formate + Tetrahydrofolate (R00944, EC 3.5.1.10). Catalysed by formyltetrahydrofolate deformylase: purU (CP968_19050).
10-Formyltetrahydrofolate <=> Tetrahydrofolate. 10-Formyltetrahydrofolate + 5'-Phosphoribosylglycinamide <=> Tetrahydrofolate + 5'-Phosphoribosyl-N-formylglycinamide (R04325, EC 2.1.2.2). Catalysed by phosphoribosylglycinamide formyltransferase 1: CP968_13470.
10-Formyltetrahydrofolate <=> Tetrahydrofolate. 10-Formyltetrahydrofolate + 1-(5'-Phosphoribosyl)-5-amino-4-imidazolecarboxamide <=> Tetrahydrofolate + 1-(5'-Phosphoribosyl)-5-formamido-4-imidazolecarboxamide (R04560, EC 2.1.2.3). Catalysed by phosphoribosylaminoimidazolecarboxamide formyltransferase / IMP cyclohydrolase: purH (CP968_13465).
L-Homocysteine => L-Methionine. S-Methyl-L-methionine + L-Homocysteine <=> 2 L-Methionine (R11063, EC 2.1.1.10). Catalysed by homocysteine S-methyltransferase: CP968_08580.

[Other genes on the map]
gcvP (CP968_27765): glycine dehydrogenase (aminomethyl-transferring) [K00281; EC 1.4.4.2]
lpdA (CP968_23780): dihydrolipoyl dehydrogenase [K00382; EC 1.8.1.4]
gcvH (CP968_10425): glycine cleavage system protein GcvH [K02437]

[Modules complete in this genome]
Methionine degradation (M00035)
Cysteine biosynthesis, homocysteine + serine => cysteine (M00338)
Glycine cleavage system (M00621)
